Pyridoxal phosphate biosynthesis in Jeotgalibacillus malaysiensis

Genome GCF_000818095.1 (Bacilli); 4 of 8 orthologous groups present.

- PdxB, 4-phosphoerythronate dehydrogenase (COG1052; EC 1.1.1.290): JMA_RS12880 (WP_039810719.1, 320 aa)
- dxs, Deoxyxylulose-5-phosphate synthase (COG1154; EC 2.2.1.7): JMA_RS10250 (WP_039813533.1, 630 aa)
- SNZ1, Pyridoxal 5'-phosphate synthase subunit PdxS (COG0214; EC 4.3.3.6): JMA_RS00110 (WP_039806097.1, 293 aa)
- SNZ2, Pyridoxal 5'-phosphate synthase subunit PdxT (glutamine amidotransferase) (COG0311; EC 4.3.3.6): JMA_RS00115 (WP_039806098.1, 195 aa)
Not found in this genome: pdxA (COG1995), pdxJ (COG0854), pdxK (COG2240), pdxH (COG0259)
